One subsystem of Gut microbiome atlas model msp_1826, a genome-scale metabolic model of unclassified Barnesiellaceae (metagenomic species pangenome msp_1826): 18 reactions.
The model file names no subsystems; reactions are grouped by the subsystem or pathway that their identifiers have in BiGG, VMH, KEGG or MetaCyc, so a group may be only a fragment of its pathway.

- H2O + NAD => AMP + Nicotinamide ribonucleotide in the cytosol. NAD+ phosphohydrolase (EC 3.6.1.22, 3.6.1.9), no gene assigned.
- ATP + Nicotinamide ribonucleotide <=> NAD + PPi in the cytosol. ATP:nicotinamide-nucleotide adenylyltransferase (EC 2.7.7.1, 2.7.7.18), no gene assigned.
- H2O + Nicotinamide ribonucleotide => NH3 + Nicotinate ribonucleotide in the cytosol. Nicotinamide-D-ribonucleotide amidohydrolase (EC 3.5.1.42), no gene assigned.
- ATP + Nicotinate ribonucleotide <=> PPi + Deamido-NAD in the cytosol. ATP:nicotinamide-nucleotide adenylyltransferase (EC 2.7.7.1, 2.7.7.18), no gene assigned.
- H2O + ATP + L-Glutamine + Deamido-NAD => NAD + PPi + AMP + L-Glutamate in the cytosol. Deamido-NAD+:L-glutamine amido-ligase (AMP-forming) (EC 6.3.5.1), no gene assigned.
- H2O + Deamido-NAD => AMP + Nicotinate ribonucleotide in the cytosol. Deamino-NAD+ nucleotidohydrolase (EC 3.6.1.9, 3.6.1.22), no gene assigned.
- H2O + Nicotinate ribonucleotide => Phosphate + H+ + Nicotinate D-ribonucleoside in the cytosol. Nicotinate D-ribonucleotide phosphohydrolase (EC 3.1.3.5), no gene assigned.
- Phosphate + Nicotinate D-ribonucleoside <=> Niacin + Ribose 1-phosphate in the cytosol. Nicotinate D-ribonucleoside:orthophosphate ribosyltransferase (EC 2.4.2.1), no gene assigned.
- Phosphate + N-Ribosylnicotinamide <=> Nicotinamide + Ribose 1-phosphate in the cytosol. N-Ribosylnicotinamide:orthophosphate ribosyltransferase (EC 2.4.2.1), no gene assigned.
- H2O + Nicotinamide => NH3 + Niacin in the cytosol. Nicotinamide amidohydrolase (EC 3.5.1.19), no gene assigned.
- CO2 + PPi + Nicotinate ribonucleotide <=> 2 H+ + PRPP + Quinolinate in the cytosol. Nicotinate-nucleotide:pyrophosphate phosphoribosyltransferase (EC 2.4.2.19), no gene assigned.
- H2O + Nicotinamide ribonucleotide => Phosphate + H+ + N-Ribosylnicotinamide in the cytosol. Nicotinamide ribonucleotide phosphohydrolase (EC 3.1.3.5), no gene assigned.
- H2O + N-Ribosylnicotinamide => H+ + D-Ribose + Nicotinamide in the cytosol. N-Ribosylnicotinamide ribohydrolase (EC 3.2.2.1), no gene assigned.
- ATP + NAD => NADP + ADP in the cytosol. ATP:NAD+ 2'-phosphotransferase (EC 2.7.1.23), no gene assigned.
- O2 + L-Aspartate => H2O2 + H+ + Iminoaspartate in the cytosol. L-aspartate oxidase (EC 1.4.3.16), no gene assigned.
- Glycerone-phosphate + Iminoaspartate => 2 H2O + Phosphate + H+ + Quinolinate in the cytosol. quinolinate synthase (EC 2.5.1.72), no gene assigned.
- NADP + L-Aspartate => NADPH + 2 H+ + Iminoaspartate in the cytosol. L-aspartate:NADP+ oxidoreductase (deaminating) (EC 1.4.1.21), no gene assigned.
- NAD + L-Aspartate => NADH + 2 H+ + Iminoaspartate in the cytosol. L-aspartate:NAD+ oxidoreductase (deaminating) (EC 1.4.1.21), no gene assigned.

Subsystem: Nicotinate and nicotinamide metabolism